Lipoprotein biosynthesis (signal peptide cleavage) in Halomonas binhaiensis

Class: Protein modification. Proteins placed by automatic annotation (unreviewed entries).

Other members. Genes: lspA (E4T21_02520, A0A5C1NBJ6)
